Glycogen metabolism in Aphidius gifuensis

Class: Glycan biosynthesis. Proteins placed by automatic annotation (unreviewed entries).

Other members. Genes: HCN44_008768 (A0A834XVB1), HCN44_002581 (A0A835CXT4)
